Organism: Pectinatus brassicae. Proteins placed by automatic annotation (unreviewed entries).

Sub-pathway: L-tryptophan from chorismate
Step 1 of 5: anthranilate synthase (EC 4.1.3.27). Genes: trpE (HNR32_002635, A0A840UX81)
  chorismate + L-glutamine = anthranilate + pyruvate + L-glutamate + H(+) [RHEA:21732]
Step 2 of 5: anthranilate phosphoribosyltransferase (EC 2.4.2.18). Genes: trpD (HNR32_002637, A0A840UYN2)
  N-(5-phospho-beta-D-ribosyl)anthranilate + diphosphate = 5-phospho-alpha-D-ribose 1-diphosphate + anthranilate [RHEA:11768]
Step 4 of 5: indole-3-glycerol-phosphate synthase (EC 4.1.1.48); phosphoribosylanthranilate isomerase (EC 5.3.1.24). Genes: trpC (HNR32_002638, A0A840UK10)
  1-(2-carboxyphenylamino)-1-deoxy-D-ribulose 5-phosphate + H(+) = (1S,2R)-1-C-(indol-3-yl)glycerol 3-phosphate + CO2 + H2O [RHEA:23476]
  N-(5-phospho-beta-D-ribosyl)anthranilate = 1-(2-carboxyphenylamino)-1-deoxy-D-ribulose 5-phosphate [RHEA:21540]
Step 5 of 5: tryptophan synthase (EC 4.2.1.20). Genes: trpB (HNR32_002639, A0A840UNL2), trpA (HNR32_002640, A0A840URV1)
  (1S,2R)-1-C-(indol-3-yl)glycerol 3-phosphate + L-serine = D-glyceraldehyde 3-phosphate + L-tryptophan + H2O [RHEA:10532]

Pathway: L-tryptophan biosynthesis (amino-acid biosynthesis) in Pectinatus brassicae.
